Isopentenyl diphosphate biosynthesis via DXP pathway in Gallionella capsiferriformans ES-2

Class: Isoprenoid biosynthesis. Proteins placed by automatic annotation (unreviewed entries).

Sub-pathway: isopentenyl diphosphate from 1-deoxy-D-xylulose 5-phosphate
Step 1 of 6: 1-deoxy-D-xylulose-5-phosphate reductoisomerase (EC 1.1.1.267). Genes: dxr (Galf_1787, D9SH01)
  2-C-methyl-D-erythritol 4-phosphate + NADP(+) = 1-deoxy-D-xylulose 5-phosphate + NADPH + H(+) [RHEA:13717]
Step 2 of 6: 2-C-methyl-D-erythritol 4-phosphate cytidylyltransferase (EC 2.7.7.60). Genes: ispD (Galf_0608, D9SCW1)
  2-C-methyl-D-erythritol 4-phosphate + CTP + H(+) = 4-CDP-2-C-methyl-D-erythritol + diphosphate [RHEA:13429]
Step 3 of 6: 4-(cytidine 5'-diphospho)-2-C-methyl-D-erythritol kinase (EC 2.7.1.148). Genes: ispE (Galf_0476, D9SC55)
  4-CDP-2-C-methyl-D-erythritol + ATP = 4-CDP-2-C-methyl-D-erythritol 2-phosphate + ADP + H(+) [RHEA:18437]
Step 4 of 6: 2-C-methyl-D-erythritol 2,4-cyclodiphosphate synthase (EC 4.6.1.12). Genes: ispF (Galf_0609, D9SCW2)
  4-CDP-2-C-methyl-D-erythritol 2-phosphate = 2-C-methyl-D-erythritol 2,4-cyclic diphosphate + CMP [RHEA:23864]
Step 5 of 6: (E)-4-hydroxy-3-methylbut-2-enyl-diphosphate synthase (flavodoxin) (EC 1.17.7.3). Genes: ispG (Galf_1394, D9SFX3)
  (2E)-4-hydroxy-3-methylbut-2-enyl diphosphate + oxidized [flavodoxin] + H2O + 2 H(+) = 2-C-methyl-D-erythritol 2,4-cyclic diphosphate + reduced [flavodoxin] [RHEA:43604]
Step 6 of 6: 4-hydroxy-3-methylbut-2-enyl diphosphate reductase (EC 1.17.7.4). Genes: ispH (Galf_2056, D9SHX2)
  isopentenyl diphosphate + 2 oxidized [2Fe-2S]-[ferredoxin] + H2O = (2E)-4-hydroxy-3-methylbut-2-enyl diphosphate + 2 reduced [2Fe-2S]-[ferredoxin] + 2 H(+) [RHEA:24488]
  dimethylallyl diphosphate + 2 oxidized [2Fe-2S]-[ferredoxin] + H2O = (2E)-4-hydroxy-3-methylbut-2-enyl diphosphate + 2 reduced [2Fe-2S]-[ferredoxin] + 2 H(+) [RHEA:24825]
